One subsystem of Psychrobacter_glaciei_S31_bc26__testmultiplegenomes_RAST_fbamodel_SEED_model (TheMEMOLab/SalmonMicrobialGenomeAtlas_SMGA), a genome-scale metabolic model of Psychrobacter glaciei: 16 reactions and 25 genes.
The model file names no subsystems; reactions are grouped by the subsystem or pathway that their identifiers have in BiGG, VMH, KEGG or MetaCyc, so a group may be only a fragment of its pathway.

- beta-D-Glucose 6-phosphate <-> D-fructose-6-phosphate in the cytosol_0. beta-D-Glucose 6-phosphate ketol-isomerase (EC 5.3.1.9), encoded by Psychrobacter_glaciei_S31_bc26__testmultiplegenomes.RAST.CDS.2573.
- 2-Phospho-D-glycerate <-> 3-Phosphoglycerate in the cytosol_0. 2-Phospho-D-glycerate 2,3-phosphomutase (EC 5.4.2.1, 5.4.2.11, 5.4.2.12), encoded by Psychrobacter_glaciei_S31_bc26__testmultiplegenomes.RAST.CDS.1824.
- ATP + 3-Phosphoglycerate <-> ADP + 1,3-Bisphospho-D-glycerate in the cytosol_0. ATP:3-phospho-D-glycerate 1-phosphotransferase (EC 2.7.2.3), encoded by Psychrobacter_glaciei_S31_bc26__testmultiplegenomes.RAST.CDS.1815.
- NAD + Phosphate + Glyceraldehyde3-phosphate <-> NADH + H+ + 1,3-Bisphospho-D-glycerate in the cytosol_0. D-Glyceraldehyde-3-phosphate:NAD+ oxidoreductase(phosphorylating) (EC 1.2.1.12, 1.2.1.59), encoded by Psychrobacter_glaciei_S31_bc26__testmultiplegenomes.RAST.CDS.586.
- NADPH + H+ + 1,3-Bisphospho-D-glycerate -> NADP + Phosphate + Glyceraldehyde3-phosphate in the cytosol_0. D-Glyceraldehyde-3-phosphate:NADP+ oxidoreductase(phosphorylating) (EC 1.2.1.13, 1.2.1.59), encoded by Psychrobacter_glaciei_S31_bc26__testmultiplegenomes.RAST.CDS.703.
- Glyceraldehyde3-phosphate <-> Glycerone-phosphate in the cytosol_0. D glyceraldehyde 3 phosphate aldose ketose isomerase (EC 5.3.1.1), encoded by Psychrobacter_glaciei_S31_bc26__testmultiplegenomes.RAST.CDS.2645.
- NAD + Ethanol <-> NADH + H+ + Acetaldehyde in the cytosol_0. Ethanol:NAD+ oxidoreductase (EC 1.1.1.1, 1.1.1.71), encoded by Psychrobacter_glaciei_S31_bc26__testmultiplegenomes.RAST.CDS.1175 or Psychrobacter_glaciei_S31_bc26__testmultiplegenomes.RAST.CDS.2831 or Psychrobacter_glaciei_S31_bc26__testmultiplegenomes.RAST.CDS.8.
- H2O + NAD + Acetaldehyde -> NADH + Acetate + 2 H+ in the cytosol_0. Acetaldehyde:NAD+ oxidoreductase (EC 1.2.1.3, 1.2.1.5), encoded by Psychrobacter_glaciei_S31_bc26__testmultiplegenomes.RAST.CDS.1458 or Psychrobacter_glaciei_S31_bc26__testmultiplegenomes.RAST.CDS.1092 or Psychrobacter_glaciei_S31_bc26__testmultiplegenomes.RAST.CDS.1630 or Psychrobacter_glaciei_S31_bc26__testmultiplegenomes.RAST.CDS.1596 or Psychrobacter_glaciei_S31_bc26__testmultiplegenomes.RAST.CDS.584.
- ATP + CoA + Acetate -> PPi + AMP + Acetyl-CoA + H+ in the cytosol_0. Acetate:CoA ligase (AMP-forming) (EC 6.2.1.1), encoded by Psychrobacter_glaciei_S31_bc26__testmultiplegenomes.RAST.CDS.965 or Psychrobacter_glaciei_S31_bc26__testmultiplegenomes.RAST.CDS.2460.
- H2O + NADP + Acetaldehyde -> NADPH + Acetate + 2 H+ in the cytosol_0. Acetaldehyde:NADP+ oxidoreductase (EC 1.2.1.3, 1.2.1.4, 1.2.1.5), encoded by Psychrobacter_glaciei_S31_bc26__testmultiplegenomes.RAST.CDS.913 or Psychrobacter_glaciei_S31_bc26__testmultiplegenomes.RAST.CDS.1374 or Psychrobacter_glaciei_S31_bc26__testmultiplegenomes.RAST.CDS.1375.
- 2-Phospho-D-glycerate <-> H2O + Phosphoenolpyruvate in the cytosol_0. 2 phospho D glycerate hydro lyase phosphoenolpyruvate forming (EC 4.2.1.11), encoded by Psychrobacter_glaciei_S31_bc26__testmultiplegenomes.RAST.CDS.546.
- D-glucose-6-phosphate -> Glucose-1-phosphate in the cytosol_0. alpha-D-Glucose 1-phosphate 1,6-phosphomutase (EC 5.4.2.2, 5.4.2.5), encoded by unknown gene.
- Lipoamide + 2-Hydroxyethyl-ThPP -> TPP + S-Acetyldihydrolipoamide in the cytosol_0. 2-(alpha-Hydroxyethyl)thiamine diphosphate:lipoamide (EC 1.2.4.1), encoded by Psychrobacter_glaciei_S31_bc26__testmultiplegenomes.RAST.CDS.1048.
- Pyruvate + TPP + H+ -> CO2 + 2-Hydroxyethyl-ThPP in the cytosol_0. pyruvate thiamin diphosphate acetaldehydetransferase decarboxylating (EC 1.2.4.1, 2.2.1.6, 4.1.1.1), encoded by (Psychrobacter_glaciei_S31_bc26__testmultiplegenomes.RAST.CDS.2032 and Psychrobacter_glaciei_S31_bc26__testmultiplegenomes.RAST.CDS.2033) or Psychrobacter_glaciei_S31_bc26__testmultiplegenomes.RAST.CDS.1638 or Psychrobacter_glaciei_S31_bc26__testmultiplegenomes.RAST.CDS.1048.
- 2-Hydroxyethyl-ThPP -> TPP + Acetaldehyde in the cytosol_0. rxn00544 (EC 4.1.1.1), encoded by Psychrobacter_glaciei_S31_bc26__testmultiplegenomes.RAST.CDS.1638.
- CoA + S-Acetyldihydrolipoamide -> Acetyl-CoA + Dihydrolipoamide in the cytosol_0. acetyl-CoA:enzyme N6-(dihydrolipoyl)lysine S-acetyltransferase (EC 2.3.1.12), encoded by Psychrobacter_glaciei_S31_bc26__testmultiplegenomes.RAST.CDS.1049.

Subsystem: Glycolysis / Gluconeogenesis